XMP biosynthesis via de novo pathway in Luteitalea pratensis

Class: Purine metabolism. Proteins placed by automatic annotation (unreviewed entries).

Sub-pathway: XMP from IMP
Step 1 of 1: IMP dehydrogenase (EC 1.1.1.205). Genes: guaB (LuPra_03460, A0A143PQ31)
  IMP + NAD(+) + H2O = XMP + NADH + H(+) [RHEA:11708]
